A KEGG organism pathway
Organism: Ectopseudomonas composti ODT-54
Projected from a reference pathway through KEGG orthologs, so not all of it need apply to this organism.
Only part of this genome's gene assignments is listed here.

Reactions:
  2-Dehydro-3-deoxy-D-arabino-heptonate 7-phosphate => 3-Dehydroquinate. 2-Dehydro-3-deoxy-D-arabino-heptonate 7-phosphate <=> 3-Dehydroquinate + Orthophosphate (R03083, EC 4.2.3.4). Catalysed by 3-dehydroquinate synthase: aroB (L0Y47_02840).
  Chorismate => Anthranilate. Chorismate + Ammonia <=> Anthranilate + Pyruvate + H2O (R00985, EC 4.1.3.27). Catalysed by anthranilate synthase component I: trpE (L0Y47_22615).
  Chorismate => Anthranilate. Chorismate + L-Glutamine <=> Anthranilate + Pyruvate + L-Glutamate (R00986, EC 4.1.3.27). Catalysed by anthranilate synthase component I: trpE.
  Phenylpyruvate <=> L-Phenylalanine. L-Phenylalanine + 2-Oxoglutarate <=> Phenylpyruvate + L-Glutamate (R00694, EC 2.6.1.9). Catalysed by histidinol-phosphate aminotransferase: hisC (L0Y47_04940), hisC (L0Y47_10090).
  3-(4-Hydroxyphenyl)pyruvate <=> L-Tyrosine. L-Tyrosine + 2-Oxoglutarate <=> 3-(4-Hydroxyphenyl)pyruvate + L-Glutamate (R00734, EC 2.6.1.9). Catalysed by histidinol-phosphate aminotransferase: hisC.

Name of this pathway: Phenylalanine, tyrosine and tryptophan biosynthesis - Ectopseudomonas composti ODT-54
KEGG pathway ecop00400
Class: Metabolism > Amino acid metabolism
